# Glycerophospholipid metabolism - Salvia splendens (scarlet sage)
KEGG pathway sspl00564
Organism: Salvia splendens (scarlet sage) (Eukaryotes > Plants > Eudicots > Mint family)
The steps and any description are KEGG's general ones. This genome's genes are matched to them by orthology.
Class: Metabolism > Lipid metabolism

## Phosphatidylethanolamine (PE) biosynthesis, ethanolamine => PE (module M00092, complete in this genome)
1. Ethanolamine => Ethanolamine phosphate. ATP + Ethanolamine <=> ADP + Ethanolamine phosphate (R01468, EC 2.7.1.82). Catalysed by ethanolamine kinase: 121746543, 121762413, 121787178; choline/ethanolamine kinase: 121760103, 121765215, 121766592, 121770563, 121775802, 121788822.
2. Ethanolamine phosphate => CDP-ethanolamine. CTP + Ethanolamine phosphate <=> Diphosphate + CDP-ethanolamine (R02038, EC 2.7.7.14). Catalysed by ethanolamine-phosphate cytidylyltransferase: 121785419, 121796191, 121799941, 121810239.
3. CDP-ethanolamine => Phosphatidylethanolamine. CDP-ethanolamine + 1,2-Diacyl-sn-glycerol <=> CMP + Phosphatidylethanolamine (R02057, EC 2.7.8.1). Catalysed by ethanolaminephosphotransferase: 121794937, 121797992.

## Phosphatidylcholine (PC) biosynthesis, choline => PC (module M00090, partly present)
1. Choline => Choline phosphate. ATP + Choline <=> ADP + Choline phosphate (R01021, EC 2.7.1.32). Catalysed by choline/ethanolamine kinase: 121760103, 121765215, 121766592, 121770563, 121775802, 121788822.
2. Choline phosphate => CDP-choline. CTP + Choline phosphate <=> Diphosphate + CDP-choline (R01890, EC 2.7.7.15). Catalysed by choline-phosphate cytidylyltransferase: 121746232, 121754127, 121755591, 121759362, 121783488, 121785740, 121789947.
3. CDP-choline => Phosphatidylcholine. Reaction R01321. No gene is listed for this step.

## Phosphatidylethanolamine (PE) biosynthesis, PA => PS => PE (module M00093, partly present)
1. Phosphatidate => CDP-diacylglycerol. CTP + Phosphatidate <=> Diphosphate + CDP-diacylglycerol (R01799, EC 2.7.7.41). Catalysed by phosphatidate cytidylyltransferase: 121747395, 121752839, 121774607, 121776203, 121777205, 121784442, 121794253, 121795847, 121799520, 121804804, 121808375.
2. CDP-diacylglycerol => Phosphatidylserine. Reaction R01800. No gene is listed for this step.
3. Phosphatidylserine => Phosphatidylethanolamine. Phosphatidylserine <=> Phosphatidylethanolamine + CO2 (R02055, EC 4.1.1.65). Catalysed by phosphatidylserine decarboxylase: 121755502, 121757361, 121795696, 121799347.

## Further reactions
Phosphatidyl-N-methylethanolamine => Phosphatidyl-N-dimethylethanolamine. S-Adenosyl-L-methionine + Phosphatidyl-N-methylethanolamine <=> S-Adenosyl-L-homocysteine + Phosphatidyl-N-dimethylethanolamine (R03424, EC 2.1.1.71). Catalysed by phosphatidyl-N-methylethanolamine N-methyltransferase: 121746773, 121751072.
Phosphatidyl-N-dimethylethanolamine => Phosphatidylcholine. S-Adenosyl-L-methionine + Phosphatidyl-N-dimethylethanolamine <=> S-Adenosyl-L-homocysteine + Phosphatidylcholine (R01320, EC 2.1.1.71). Catalysed by phosphatidyl-N-methylethanolamine N-methyltransferase: 121746773, 121751072.
Phosphatidylcholine => Phosphatidate. Phosphatidylcholine + H2O <=> Phosphatidate + Choline (R01310, EC 3.1.4.4). Catalysed by phospholipase D1/2: 121740826, 121744176, 121744884, 121748230, 121749101, 121766375, 121767281, 121771729, 121772265, 121772685, 121774899, 121777040, 121779686, 121782008, 121784842, 121789015, 121792322, 121795050, 121795380, 121796585, 121797893, 121798931, 121799929, 121801148, 121805751, 121809508, 121810942; phospholipase D3/4: 121752415, 121783917.
Phosphatidate => 1,2-Diacyl-sn-glycerol. Phosphatidate + H2O <=> 1,2-Diacyl-sn-glycerol + Orthophosphate (R02239, EC 3.1.3.4). Catalysed by phosphatidate phosphatase LPIN: 121748475, 121754494, 121762142, 121763927, 121765856, 121787437, 121792841, 121796726, 121800769; diacylglycerol diphosphate phosphatase / phosphatidate phosphatase: 121747369, 121748465, 121748765, 121749564, 121752694, 121753128, 121753349, 121769287, 121772511, 121778498, 121781158, 121782807, 121788254.
1,2-Diacyl-sn-glycerol => Phosphatidate. ATP + 1,2-Diacyl-sn-glycerol <=> ADP + Phosphatidate (R02240, EC 2.7.1.107). Catalysed by diacylglycerol kinase (ATP): 121741775, 121746885, 121748507, 121749047, 121750397, 121752358, 121758157, 121760161, 121779764, 121780111, 121782251, 121785737, 121789601, 121791056, 121804960, 121805973.
Phosphatidylcholine => Choline phosphate + 1,2-Diacyl-sn-glycerol. Phosphatidylcholine + H2O <=> 1,2-Diacyl-sn-glycerol + Choline phosphate (R01312, EC 3.1.4.3). Catalysed by phospholipase C: NPC2 (121748552), 121752287, 121762305, NPC1 (121762352), 121774505, 121775378, 121776142, 121777778.
Phosphatidylcholine => 1-Acyl-sn-glycero-3-phosphocholine. Phosphatidylcholine + H2O <=> 1-Acyl-sn-glycero-3-phosphocholine + Fatty acid (R01315, EC 3.1.1.4). Catalysed by secretory phospholipase A2: 121779565, 121780922, 121783492, 121787954; TAG lipase / steryl ester hydrolase / phospholipase A2 / LPA acyltransferase: 121749697, 121753038, 121753082.
1-Acyl-sn-glycero-3-phosphocholine => Phosphatidylcholine. Acyl-CoA + 1-Acyl-sn-glycero-3-phosphocholine <=> CoA + Phosphatidylcholine (R01318, EC 2.3.1.23). Catalysed by lysophosphatidylcholine acyltransferase / lyso-PAF acetyltransferase: 121755316, 121757391, 121761925, 121765413, 121784831, 121795830, 121799497, 121809493; lysophospholipid acyltransferase: 121796330, 121800126.
Phosphatidylcholine => 2-Acyl-sn-glycero-3-phosphocholine. Phosphatidylcholine + H2O <=> 2-Acyl-sn-glycero-3-phosphocholine + Fatty acid (R01316, EC 3.1.1.32). Catalysed by phospholipase A1: 121759695, 121771179, 121779492, 121796951, 121801012, 121803266, 121804460; phospholipase A1: 121752933, 121762657, 121764551, 121785099, 121788701, 121791376.
sn-Glycero-3-phosphocholine => sn-Glycerol 3-phosphate + Choline. sn-Glycero-3-phosphocholine + H2O <=> Choline + sn-Glycerol 3-phosphate (R01030, EC 3.1.4.46). Catalysed by glycerophosphoryl diester phosphodiesterase: 121749791, 121786903, 121787094; glycerophosphodiester phosphodiesterase: 121762757, 121763289, 121767659, 121802664.
sn-Glycerol 3-phosphate <=> Glycerone phosphate. sn-Glycerol 3-phosphate + NAD+ <=> Glycerone phosphate + NADH + H+ (R00842, EC 1.1.1.8). Catalysed by glycerol-3-phosphate dehydrogenase (NAD+): 121745585, 121789950, 121798761, 121802366, 121805544, 121807049, 121807302, 121810867.
1-Acyl-sn-glycerol 3-phosphate => Phosphatidate. Phosphatidate + CoA <=> 1-Acyl-sn-glycerol 3-phosphate + Acyl-CoA (R02241, EC 2.3.1.51). Catalysed by 1-acyl-sn-glycerol-3-phosphate acyltransferase: 121746922, 121753262, 121803217; lysocardiolipin and lysophospholipid acyltransferase: 121802010, 121805631, 121806751; lysophospholipid acyltransferase: 121796330, 121800126; lysophosphatidic acid acyltransferase / lysophosphatidylinositol acyltransferase: 121749016, 121752336, 121759981, 121763742, 121769554, 121770614; TAG lipase / steryl ester hydrolase / phospholipase A2 / LPA acyltransferase: 121749697, 121753038, 121753082.
sn-Glycerol 3-phosphate <=> Glycerone phosphate. sn-Glycerol 3-phosphate + FAD <=> Glycerone phosphate + FADH2 (R00848, EC 1.1.5.3). Catalysed by glycerol-3-phosphate dehydrogenase: 121746917, 121752319, 121779447.
sn-Glycerol 3-phosphate => 1-Acyl-sn-glycerol 3-phosphate. sn-Glycerol 3-phosphate + Acyl-CoA <=> 1-Acyl-sn-glycerol 3-phosphate + CoA (R00851, EC 2.3.1.15). Catalysed by glycerol-3-phosphate O-acyltransferase: 121756115, 121759372, 121768834, 121772099; glycerol-3-phosphate O-acyltransferase 3/4: 121748742, 121787772; glycerol-3-phosphate acyltransferase: 121741464, 121749371, 121750442, 121752787, 121759986, 121760206, 121763942, 121763977, 121765539, 121771095, 121792548, 121794635, 121798202, 121801482, 121804451.
CDP-glycerol => sn-Glycerol 3-phosphate. CDP-glycerol + H2O <=> CMP + sn-Glycerol 3-phosphate (R00855, EC 3.6.1.16). Catalysed by manganese-dependent ADP-ribose/CDP-alcohol diphosphatase: 121754155, 121758132, 121761779, 121763377, 121763557, 121789649, 121789652.
Acyl-CoA + sn-Glycerol 3-phosphate => 2-Acyl-sn-glycerol 3-phosphate. sn-Glycerol 3-phosphate + Acyl-CoA <=> 2-Acyl-sn-glycerol 3-phosphate + CoA (R06872, EC 2.3.1.198). Catalysed by glycerol-3-phosphate acyltransferase: 121741464, 121749371, 121750442, 121752787, 121759986, 121760206, 121763942, 121763977, 121765539, 121771095, 121792548, 121794635, 121798202, 121801482, 121804451.
Phosphatidylserine => 2-Acyl-sn-glycero-3-phosphoserine. Phosphatidylserine + H2O <=> 2-Acyl-sn-glycero-3-phosphoserine + Fatty acid (R04034, EC 3.1.1.32). Catalysed by phospholipase A1: 121759695, 121771179, 121779492, 121796951, 121801012, 121803266, 121804460; phospholipase A1: 121752933, 121762657, 121764551, 121785099, 121788701, 121791376.
2-Acyl-sn-glycero-3-phosphocholine => sn-Glycero-3-phosphocholine. 2-Acyl-sn-glycero-3-phosphocholine + H2O <=> sn-Glycero-3-phosphocholine + Fatty acid (R02747, EC 3.1.1.5). Catalysed by lysophospholipase II: 121747258, 121750566, 121753036, 121783672, 121794996, 121795067, 121798273, 121799122, 121800285.
Phosphatidylethanolamine => Phosphatidate. Phosphatidylethanolamine + H2O <=> Ethanolamine + Phosphatidate (R02051, EC 3.1.4.4). Catalysed by phospholipase D1/2: 121740826, 121744176, 121744884, 121748230, 121749101, 121766375, 121767281, 121771729, 121772265, 121772685, 121774899, 121777040, 121779686, 121782008, 121784842, 121789015, 121792322, 121795050, 121795380, 121796585, 121797893, 121798931, 121799929, 121801148, 121805751, 121809508, 121810942; phospholipase D3/4: 121752415, 121783917.
Phosphatidylethanolamine => Ethanolamine phosphate + 1,2-Diacyl-sn-glycerol. Phosphatidylethanolamine + H2O <=> 1,2-Diacyl-sn-glycerol + Ethanolamine phosphate (R02052, EC 3.1.4.3). Catalysed by phospholipase C: NPC2, 121752287, 121762305, NPC1, 121774505, 121775378, 121776142, 121777778.
Ethanolamine phosphate => N-Methylethanolamine phosphate. S-Adenosyl-L-methionine + Ethanolamine phosphate <=> S-Adenosyl-L-homocysteine + N-Methylethanolamine phosphate (R02037, EC 2.1.1.103). Catalysed by phosphoethanolamine N-methyltransferase: 121749581, 121752347.
N-Methylethanolamine phosphate => Phosphodimethylethanolamine. S-Adenosyl-L-methionine + N-Methylethanolamine phosphate <=> S-Adenosyl-L-homocysteine + Phosphodimethylethanolamine (R06868, EC 2.1.1.103). Catalysed by phosphoethanolamine N-methyltransferase: 121749581, 121752347.
Phosphodimethylethanolamine => Choline phosphate. S-Adenosyl-L-methionine + Phosphodimethylethanolamine <=> S-Adenosyl-L-homocysteine + Choline phosphate (R06869, EC 2.1.1.103). Catalysed by phosphoethanolamine N-methyltransferase: 121749581, 121752347.
Phosphatidylethanolamine => 1-Acyl-sn-glycero-3-phosphoethanolamine. Phosphatidylethanolamine + H2O <=> 1-Acyl-sn-glycero-3-phosphoethanolamine + Fatty acid (R02053, EC 3.1.1.4). Catalysed by secretory phospholipase A2: 121779565, 121780922, 121783492, 121787954; TAG lipase / steryl ester hydrolase / phospholipase A2 / LPA acyltransferase: 121749697, 121753038, 121753082.
sn-Glycero-3-phosphoethanolamine => Ethanolamine + sn-Glycerol 3-phosphate. sn-Glycero-3-phosphoethanolamine + H2O <=> Ethanolamine + sn-Glycerol 3-phosphate (R01470, EC 3.1.4.46). Catalysed by glycerophosphoryl diester phosphodiesterase: 121749791, 121786903, 121787094; glycerophosphodiester phosphodiesterase: 121762757, 121763289, 121767659, 121802664.
1-Acyl-sn-glycero-3-phosphoethanolamine => Phosphatidylethanolamine. Phosphatidylethanolamine + CoA <=> 1-Acyl-sn-glycero-3-phosphoethanolamine + Acyl-CoA (R04480, EC 2.3.1.23). Catalysed by lysophospholipid acyltransferase: 121796330, 121800126.
Phosphatidylethanolamine => 2-Acyl-sn-glycero-3-phosphoethanolamine. Phosphatidylethanolamine + H2O <=> 2-Acyl-sn-glycero-3-phosphoethanolamine + Fatty acid (R02054, EC 3.1.1.32). Catalysed by phospholipase A1: 121759695, 121771179, 121779492, 121796951, 121801012, 121803266, 121804460; phospholipase A1: 121752933, 121762657, 121764551, 121785099, 121788701, 121791376.
2-Acyl-sn-glycero-3-phosphoethanolamine => sn-Glycero-3-phosphoethanolamine. 2-Acyl-sn-glycero-3-phosphoethanolamine + H2O <=> Fatty acid + sn-Glycero-3-phosphoethanolamine (R03417, EC 3.1.1.5). Catalysed by lysophospholipase II: 121747258, 121750566, 121753036, 121783672, 121794996, 121795067, 121798273, 121799122, 121800285.
Phosphatidylethanolamine => Phosphatidylserine. Phosphatidylethanolamine + L-Serine <=> Phosphatidylserine + Ethanolamine (R07376, EC 2.7.8.29). Catalysed by phosphatidylserine synthase 2: 121769493, 121772476, 121779774, 121782458.
CDP-diacylglycerol => Phosphatidylglycerophosphate. CDP-diacylglycerol + sn-Glycerol 3-phosphate <=> CMP + Phosphatidylglycerophosphate (R01801, EC 2.7.8.5). Catalysed by CDP-diacylglycerol---glycerol-3-phosphate 3-phosphatidyltransferase: 121752917, 121764630, 121764631, 121778634, 121782640, 121785424.
Phosphatidylglycerophosphate => Phosphatidylglycerol. Phosphatidylglycerophosphate + H2O <=> Phosphatidylglycerol + Orthophosphate (R02029, EC 3.1.3.27). Catalysed by phosphatidylglycerophosphatase: 121745368, 121811509.
Phosphatidylglycerol => 1,2-Diacyl-sn-glycerol + 1,2-Diacyl-sn-glycerol. Phosphatidylglycerol + H2O <=> 1,2-Diacyl-sn-glycerol + sn-Glycerol 3-phosphate (R02027, EC 3.1.4.3). Catalysed by phospholipase C: NPC2, 121752287, 121762305, NPC1, 121774505, 121775378, 121776142, 121777778.
CDP-diacylglycerol + Phosphatidylglycerol => Cardiolipin. Phosphatidylglycerol + CDP-diacylglycerol <=> Cardiolipin + CMP (R02030, EC 2.7.8.41). Catalysed by cardiolipin synthase (CMP-forming): 121775539.
Monolysocardiolipin => Cardiolipin. Acyl-CoA + Monolysocardiolipin <=> CoA + Cardiolipin (R09037, EC 2.3.1.-). Catalysed by monolysocardiolipin acyltransferase: 121764255; lysocardiolipin and lysophospholipid acyltransferase: 121802010, 121805631, 121806751.
CDP-diacylglycerol => 1-Phosphatidyl-D-myo-inositol. CDP-diacylglycerol + myo-Inositol <=> CMP + 1-Phosphatidyl-D-myo-inositol (R01802, EC 2.7.8.11). Catalysed by CDP-diacylglycerol--inositol 3-phosphatidyltransferase: 121749608, 121762195, 121765517.
1-Acylglycerophosphoinositol => 1-Phosphatidyl-D-myo-inositol. Acyl-CoA + 1-Acylglycerophosphoinositol <=> CoA + 1-Phosphatidyl-D-myo-inositol (R09034, EC 2.3.1.-). Catalysed by lysocardiolipin and lysophospholipid acyltransferase: 121802010, 121805631, 121806751; lysophospholipid acyltransferase: 121796330, 121800126; lysophosphatidic acid acyltransferase / lysophosphatidylinositol acyltransferase: 121749016, 121752336, 121759981, 121763742, 121769554, 121770614.
1-Acyl-sn-glycero-3-phosphoserine => Phosphatidylserine. Acyl-CoA + 1-Acyl-sn-glycero-3-phosphoserine <=> CoA + Phosphatidylserine (R09035, EC 2.3.1.-). Catalysed by lysophospholipid acyltransferase: 121796330, 121800126.
1-Acyl-sn-glycero-3-phosphoglycerol => Phosphatidylglycerol. Acyl-CoA + 1-Acyl-sn-glycero-3-phosphoglycerol <=> CoA + Phosphatidylglycerol (R09036, EC 2.3.1.-). Catalysed by lysophosphatidylcholine acyltransferase / lyso-PAF acetyltransferase: 121755316, 121757391, 121761925, 121765413, 121784831, 121795830, 121799497, 121809493; lysocardiolipin and lysophospholipid acyltransferase: 121802010, 121805631, 121806751; lysophospholipid acyltransferase: 121796330, 121800126.

## Modules complete in this genome
Phosphatidylethanolamine (PE) biosynthesis, ethanolamine => PE (M00092)
